Methylglyoxal degradation in Dickeya dadantii 3937

Class: Secondary metabolite metabolism. Proteins placed by automatic annotation (unreviewed entries).

Sub-pathway: (R)-lactate from methylglyoxal
Step 1 of 2: lactoylglutathione lyase (EC 4.4.1.5). Genes: gloA (Dda3937_04613, E0SG26)
  (R)-S-lactoylglutathione = methylglyoxal + glutathione [RHEA:19069]
Step 2 of 2: hydroxyacylglutathione hydrolase (EC 3.1.2.6). Genes: gloB (Dda3937_03972, E0SC44)
  an S-(2-hydroxyacyl)glutathione + H2O = a 2-hydroxy carboxylate + glutathione + H(+) [RHEA:21864]
